Oxidative Phosphorylation in Saccharopolyspora erythraea NRRL 2338
Subsystem of EMBL GEMs Saccharopolyspora erythraea NRRL 2338, a genome-scale metabolic model of Saccharopolyspora erythraea NRRL 2338. It holds 17 reactions and 36 genes.
The model file names no subsystems; reactions are grouped by the subsystem or pathway that their identifiers have in BiGG, VMH, KEGG or MetaCyc, so a group may be only a fragment of its pathway.

1. Glucose dehydrogenase (ubiquinone-8 as acceptor) (periplasm)
   Ubiquinone-8 [cytosol] + D-Glucose [periplasm] + H2O [periplasm] => Ubiquinol-8 [cytosol] + D-Gluconate [periplasm] + H+ [periplasm]
   Genes: WP_009944241.1

2. L-Lactate dehydrogenase (ubiquinone), EC 1.1.2.3
   L-Lactate + Ubiquinone-8 => Pyruvate + Ubiquinol-8  (cytosol)
   Genes: SACE_RS28215 [WP_009943091_1] or WP_011875067.1 or (SACE_RS17005 [WP_009942215_1] and WP_009942216.1 and SACE_RS16995 [WP_009942218_1])

3. Pyruvate oxidase
   H2O + Pyruvate + Ubiquinone-8 => Acetate + CO2 + Ubiquinol-8  (cytosol)
   Genes: SACE_RS26590 [WP_009944694_1] or SACE_RS05940 [WP_009945450_1]

4. NADH dehydrogenase (ubiquinone-8 )
   H+ + NADH + Ubiquinone-8 => NAD+ + Ubiquinol-8  (cytosol)
   Genes: SACE_RS05470 [WP_009946548_1] or WP_009947743.1

5. NADH dehydrogenase (demethylmenaquinone-8 & 0 protons)
   2-Demethylmenaquinone 8 + H+ + NADH => 2-Demethylmenaquinol 8 + NAD+  (cytosol)
   Genes: WP_009947743.1

6. NADPH Quinone Reductase (Ubiquinone-8)
   H+ + NADPH + Ubiquinone-8 => NADP+ + Ubiquinol-8  (cytosol)
   Genes: SACE_RS10585 [WP_009942958_1]

7. NAD transhydrogenase, EC 1.6.1.3
   NAD+ + NADPH => NADH + NADP+  (cytosol)
   Genes: SACE_RS27890 [WP_009943176_1] and SACE_RS27885 [WP_009943177_1] and SACE_RS27880 [WP_009943178_1]

8. Nitrate reductase (Ubiquinol-8)
   2 H+ [cytosol] + Nitrate [cytosol] + Ubiquinol-8 [cytosol] => H2O [cytosol] + Nitrite [cytosol] + Ubiquinone-8 [cytosol] + 2 H+ [extracellular space]
   Genes: narH [WP_009946628_1] and narJ [WP_009946629_1] and narI [WP_009946630_1] and WP_081468310.1

9. Nitrite Reductase (NADH), EC 1.7.1.4
   5 H+ + 3 NADH + Nitrite => 2 H2O + 3 NAD+ + Ammonium  (cytosol)
   Genes: SACE_RS07230 [WP_009948061_1] and nirD [WP_009948326_1] and nirB [WP_009948327_1]

10. QRr
   H+ + NADPH + Ubiquinone => NADP+ + Ubiquinol  (cytosol)
   Genes: SACE_RS00975 [WP_009944911_1]

11. Thioredoxin reductase (NADPH), EC 1.8.1.9
   H+ + NADPH + Oxidized thioredoxin => NADP+ + Reduced thioredoxin  (cytosol)
   Genes: SACE_RS29855 [WP_009944333_1] or trxB [WP_009945743_1] or SACE_RS30320 [WP_009950614_1] or SACE_RS04555 [WP_009951032_1] or SACE_RS34150 [WP_011875245_1] or (SACE_RS29855 [WP_009944333_1] and WP_085982013.1)

12. CYO1a
   2 H+ [cytosol] + 2 Ferricytochrome c [cytosol] + Ubiquinol [cytosol] => 2 H+ [extracellular space] + 2 Ferrocytochrome c C42H53FeN8O6S2 [cytosol] + Ubiquinone [cytosol]
   Genes: qcrB [WP_009943855_1] and qcrA [WP_009943856_1] and qcrC [WP_009943857_1]

13. CYO1b
   0.5 O2 + 2 Ferrocytochrome c C42H53FeN8O6S2 => H2O + 2 Ferricytochrome c  (cytosol)
   Genes: ctaC [WP_009943867_1] and ctaD [WP_009945486_1] and WP_044547846.1 and ctaE [WP_081468251_1]

14. L-Lactate dehydrogenase (menaquinone), EC 1.1.2.3
   L-Lactate + Menaquinone 8 => Menaquinol 8 + Pyruvate  (cytosol)
   Genes: SACE_RS28215 [WP_009943091_1] or WP_011875067.1 or (SACE_RS17005 [WP_009942215_1] and WP_009942216.1 and SACE_RS16995 [WP_009942218_1])

15. Nitrate reductase (Menaquinol-8)
   2 H+ [cytosol] + Menaquinol 8 [cytosol] + Nitrate [cytosol] => H2O [cytosol] + Menaquinone 8 [cytosol] + Nitrite [cytosol] + 2 H+ [extracellular space]
   Genes: narH [WP_009946628_1] and narJ [WP_009946629_1] and narI [WP_009946630_1] and WP_081468310.1

16. NADH dehydrogenase (menaquinone-8 & 0 protons)
   H+ + Menaquinone 8 + NADH => Menaquinol 8 + NAD+  (cytosol)
   Genes: wrbA [WP_009946366_1] or WP_009947743.1

17. NADPH Quinone Reductase (Menaquinone-8)
   H+ + Menaquinone 8 + NADPH => Menaquinol 8 + NADP+  (cytosol)
   Genes: wrbA [WP_009946366_1]